Glycine, serine, alanine, and threonine metabolism in Luteipulveratus halotolerans C296001
Subsystem of EMBL GEMs Luteipulveratus halotolerans C296001, a genome-scale metabolic model of Luteipulveratus halotolerans C296001. It holds 4 reactions and 4 genes.
The model file names no subsystems; reactions are grouped by the subsystem or pathway that their identifiers have in BiGG, VMH, KEGG or MetaCyc, so a group may be only a fragment of its pathway.

1. Glycine C acetyltransferase  irreversible (GLYATi), EC 2.3.1.37
   L-2-Amino-3-oxobutanoate + CoA -> Acetyl-CoA + Glycine  (cytosol)
   Genes: WP_050668977.1

2. HSDx, EC 1.1.1.3
   L-Homoserine + NAD+ <-> L-Aspartate 4-semialdehyde + H+ + NADH  (cytosol)
   Genes: WP_050668873.1

3. L-allo-Threonine Aldolase (THRA2i), EC 4.1.2.5
   L-Allo-threonine -> Acetaldehyde + Glycine  (cytosol)
   Genes: WP_082221010.1

4. Threonine aldolase (THRAi), EC 4.1.2.5
   L-Threonine -> Acetaldehyde + Glycine  (cytosol)
   Genes: WP_050668888.1 or WP_082221010.1

Genes: WP_050668977.1, WP_050668873.1, WP_082221010.1, WP_050668888.1